One subsystem of EMBL GEMs Acinetobacter schindleri ACE, a genome-scale metabolic model of Acinetobacter schindleri ACE: 5 reactions and 3 genes.
The model file names no subsystems; reactions are grouped by the subsystem or pathway that their identifiers have in BiGG, VMH, KEGG or MetaCyc, so a group may be only a fragment of its pathway.

- Coenzyme A + H2O -> 2 H+ + Pantetheine 4'-phosphate + Adenosine 3',5'-bisphosphate in the cytosol. Acyl Carrier Protein Synthase (EC 3.6.1.-), encoded by WP_004893234.1.
- 4-Amino-5-hydroxymethyl-2-methylpyrimidine + CTP -> 4-Amino-2-methyl-5-phosphomethylpyrimidine + CDP + H+ in the cytosol. Hydroxymethylpyrimidine kinase (CTP), encoded by WP_034424613.1.
- 4-Amino-5-hydroxymethyl-2-methylpyrimidine + UTP -> 4-Amino-2-methyl-5-phosphomethylpyrimidine + H+ + UDP in the cytosol. Hydroxymethylpyrimidine kinase (UTP), encoded by WP_034424613.1.
- 4-Amino-5-hydroxymethyl-2-methylpyrimidine + GTP -> 4-Amino-2-methyl-5-phosphomethylpyrimidine + GDP + H+ in the cytosol. Hydroxymethylpyrimidine kinase (GTP), encoded by WP_034424613.1.
- D-4'-Phosphopantothenate + CTP + L-Cysteine -> N-((R)-4-Phosphopantothenoyl)-L-cysteine + CDP + H+ + Phosphate in the cytosol. Phosphopantothenate-cysteine ligase (EC 6.3.2.5), encoded by WP_076754295.1.

Subsystem: Vitamins and Cofactor Biosynthesis